# RNA biosynthesis > RNA polymerase I-dependent transcription > CCG-interacting transcriptional regulator (CBP)

Organism: Hordeum vulgare
Source: MapMan bin assignment (PLAZA 5.0)

Genes assigned to this bin (1):
- Horvu_MOREX_5H01G582300

Identifier: 15.2.4
Parent bin: RNA biosynthesis > RNA polymerase I-dependent transcription
